MapMan bin: DNA damage response > nucleotide excision repair (NER) > global genome nucleotide excision repair (GG-NER) > UV-damaged DNA-binding protein (UV-DDB) heterodimer > component DDB2
Species: Miscanthus sinensis
Database: MapMan bin assignment (PLAZA 5.0)
Identifier: 14.6.1.3.2
Parent bin: DNA damage response > nucleotide excision repair (NER) > global genome nucleotide excision repair (GG-NER) > UV-damaged DNA-binding protein (UV-DDB) heterodimer

Genes assigned to this bin (2):
- Misin05G083000
- Misin06G084000
